A KEGG organism pathway
Organism: Muscardinus avellanarius (hazel dormouse)
Genes are placed on KEGG's reference pathway by orthology. The organism may not use every step.
Only part of this genome's gene assignments is listed here.

Reaction sequence 1 (genes listed for only part of it)
Step 1: D-Galactose <=> alpha-D-Galactose (R10619, EC 5.1.3.3). Catalysed by aldose 1-epimerase: GALM (308274359).
Step 2: alpha-D-Galactose => alpha-D-Galactose 1-phosphate. Reaction R01092.
Step 3: alpha-D-Galactose 1-phosphate + UDP-glucose <=> UDP-alpha-D-galactose + D-Glucose 1-phosphate. Reaction R00955.
Step 4: UDP-alpha-D-galactose <=> UDP-glucose. UDP-glucose <=> UDP-alpha-D-galactose (R00291, EC 5.1.3.2). Catalysed by UDP-glucose 4-epimerase: GALE (308260889).

Further reactions
- D-Galactose <=> Galactitol. D-Galactose + NADH + H+ <=> Galactitol + NAD+ (R01093, EC 1.1.1.21). Catalysed by aldehyde reductase: LOC308267024 (308267024).
- D-Tagatose 6-phosphate <=> D-Tagatose 1,6-bisphosphate. D-Tagatose 6-phosphate + ATP <=> D-Tagatose 1,6-bisphosphate + ADP (R03236, EC 2.7.1.11). Catalysed by 6-phosphofructokinase 1: PFKL (308263115), PFKM (308269817), PFKP (308277780).
- D-Tagatose 6-phosphate <=> D-Tagatose 1,6-bisphosphate. CTP + D-Tagatose 6-phosphate <=> CDP + D-Tagatose 1,6-bisphosphate (R03237, EC 2.7.1.11). Catalysed by 6-phosphofructokinase 1: PFKL, PFKM, PFKP.
- D-Tagatose 6-phosphate <=> D-Tagatose 1,6-bisphosphate. UTP + D-Tagatose 6-phosphate <=> UDP + D-Tagatose 1,6-bisphosphate (R03238, EC 2.7.1.11). Catalysed by 6-phosphofructokinase 1: PFKL, PFKM, PFKP.
- D-Tagatose 6-phosphate <=> D-Tagatose 1,6-bisphosphate. ITP + D-Tagatose 6-phosphate <=> IDP + D-Tagatose 1,6-bisphosphate (R03239, EC 2.7.1.11). Catalysed by 6-phosphofructokinase 1: PFKL, PFKM, PFKP.
- D-Galactose <=> Galactitol. D-Galactose + NADPH + H+ <=> Galactitol + NADP+ (R01095, EC 1.1.1.21). Catalysed by aldehyde reductase: LOC308267024.
- UDP-alpha-D-galactose => Lactose. UDP-alpha-D-galactose + D-Glucose <=> UDP + Lactose (R00503, EC 2.4.1.22). Catalysed by beta-1,4-galactosyltransferase 1: B4GALT1 (308272533); beta-1,4-galactosyltransferase 2: B4GALT2 (308260803).
- Lactose => alpha-D-Glucose + D-Galactose. Lactose + H2O <=> alpha-D-Glucose + D-Galactose (R01678, EC 3.2.1.108). Catalysed by lactase-phlorizin hydrolase: LCT (308259369).
- alpha-D-Glucose <=> alpha-D-Glucose 6-phosphate. ATP + alpha-D-Glucose <=> ADP + alpha-D-Glucose 6-phosphate (R01786, EC 2.7.1.1). Catalysed by hexokinase: HK1 (308261768), HKDC1 (308261769), HK2 (308273783), HK3 (308279366).
- alpha-D-Glucose 6-phosphate <=> alpha-D-Glucose. alpha-D-Glucose 6-phosphate + H2O <=> alpha-D-Glucose + Orthophosphate (R01788, EC 3.1.3.9). Catalysed by glucose-6-phosphatase: G6PC2 (308258730), G6PC1 (308274454), G6PC3 (308275219).
- alpha-D-Galactosyl-(1->3)-1D-myo-inositol <=> D-Galactose + myo-Inositol. alpha-D-Galactosyl-(1->3)-1D-myo-inositol + H2O <=> myo-Inositol + D-Galactose (R01194, EC 3.2.1.22). Catalysed by alpha-galactosidase: GLA (308279078).
- Raffinose => Sucrose. Raffinose + H2O <=> D-Galactose + Sucrose (R01103, EC 3.2.1.22). Catalysed by alpha-galactosidase: GLA.
- Sucrose => D-Glucose + D-Fructose. Sucrose + H2O <=> D-Fructose + D-Glucose (R00801, EC 3.2.1.10, 3.2.1.20, 3.2.1.48). Catalysed by sucrase-isomaltase: SI (308263588); lysosomal alpha-glucosidase: GAA (308275457); neutral alpha-glucosidase C: GANC (308270744).
- Melibiose => D-Galactose + D-Glucose. Melibiose + H2O <=> D-Galactose + D-Glucose (R01101, EC 3.2.1.22). Catalysed by alpha-galactosidase: GLA.
- Stachyose => D-Galactose + Raffinose. Stachyose + H2O <=> Raffinose + D-Galactose (R03634, EC 3.2.1.22). Catalysed by alpha-galactosidase: GLA.
- D-Gal alpha 1->6D-Gal alpha 1->6D-Glucose => Melibiose + D-Galactose. D-Gal alpha 1->6D-Gal alpha 1->6D-Glucose + H2O <=> D-Galactose + Melibiose (R05549, EC 3.2.1.22). Catalysed by alpha-galactosidase: GLA.
- D-Glucose 1-phosphate <=> alpha-D-Glucose 6-phosphate (R00959, EC 5.4.2.2). Catalysed by phosphoglucomutase: PGM1 (308260578).
- 3-beta-D-Galactosyl-sn-glycerol <=> Glycerol + D-Galactose. 3-beta-D-Galactosyl-sn-glycerol + H2O <=> D-Galactose + Glycerol (R01104, EC 3.2.1.22). Catalysed by alpha-galactosidase: GLA.
- Epimelibiose <=> D-Mannose + D-Galactose. Epimelibiose + H2O <=> D-Mannose + D-Galactose (R01329, EC 3.2.1.22). Catalysed by alpha-galactosidase: GLA.
- Melibiitol <=> D-Sorbitol + D-Galactose. Melibiitol + H2O <=> D-Sorbitol + D-Galactose (R02926, EC 3.2.1.22). Catalysed by alpha-galactosidase: GLA.

Name of this pathway: Galactose metabolism - Muscardinus avellanarius (hazel dormouse)
KEGG pathway mave00052
Class: Metabolism > Carbohydrate metabolism
